A KEGG organism pathway
Organism: Microbacterium elymi (Prokaryotes > Bacteria > Actinomycetota > Microbacterium)
Projected from a reference pathway through KEGG orthologs, so not all of it need apply to this organism.
Only part of this genome's gene assignments is listed here.

Reaction sequence 1:
1) UMP <=> UDP. ATP + UMP <=> ADP + UDP (R00158, EC 2.7.4.22). Catalysed by uridylate kinase: pyrH (L2X98_13425).
2) UDP <=> UTP. ATP + UDP <=> ADP + UTP (R00156, EC 2.7.4.6). Catalysed by nucleoside-diphosphate kinase: ndk (L2X98_34520).
3) UTP => CTP. ATP + UTP + Ammonia <=> ADP + Orthophosphate + CTP (R00571, EC 6.3.4.2). Catalysed by CTP synthase: L2X98_16665. Alternatively: ATP + UTP + L-Glutamine + H2O <=> ADP + Orthophosphate + CTP + L-Glutamate (R00573, EC 6.3.4.2). Catalysed by CTP synthase: L2X98_16665.
4) CTP <=> CDP. ATP + CDP <=> ADP + CTP (R00570, EC 2.7.4.6). Catalysed by nucleoside-diphosphate kinase: ndk.

Reaction sequence 2:
1) ADP => dADP. dADP + Thioredoxin disulfide + H2O <=> Thioredoxin + ADP (R02017, EC 1.17.4.1). Catalysed by ribonucleoside-diphosphate reductase beta chain: nrdF (L2X98_17805).
2) dADP => dATP. ATP + dADP <=> ADP + dATP (R01137, EC 2.7.4.6). Catalysed by nucleoside-diphosphate kinase: ndk.
3) New starting compound: GDP => dGDP. dGDP + Thioredoxin disulfide + H2O <=> GDP + Thioredoxin (R02019, EC 1.17.4.1). Catalysed by ribonucleoside-diphosphate reductase beta chain: nrdF.
4) dGDP => dGTP. ATP + dGDP <=> ADP + dGTP (R01857, EC 2.7.4.6). Catalysed by nucleoside-diphosphate kinase: ndk.
5) New starting compound: CDP => dCDP. dCDP + Thioredoxin disulfide + H2O <=> Thioredoxin + CDP (R02024, EC 1.17.4.1). Catalysed by ribonucleoside-diphosphate reductase beta chain: nrdF.
6) dCDP <=> dCTP. ATP + dCDP <=> ADP + dCTP (R02326, EC 2.7.4.6). Catalysed by nucleoside-diphosphate kinase: ndk.
7) New starting compound: UDP => dUDP. dUDP + Thioredoxin disulfide + H2O <=> Thioredoxin + UDP (R02018, EC 1.17.4.1). Catalysed by ribonucleoside-diphosphate reductase beta chain: nrdF.
8) dUDP <=> dUTP. ATP + dUDP <=> ADP + dUTP (R02331, EC 2.7.4.6). Catalysed by nucleoside-diphosphate kinase: ndk.

Further reactions:
- N-Carbamoyl-L-aspartate <=> (S)-Dihydroorotate. (S)-Dihydroorotate + H2O <=> N-Carbamoyl-L-aspartate (R01993, EC 3.5.2.3). Catalysed by dihydroorotase: L2X98_14450.
- Orotate + 5-Phospho-alpha-D-ribose 1-diphosphate <=> Orotidine 5'-phosphate. Orotidine 5'-phosphate + Diphosphate <=> Orotate + 5-Phospho-alpha-D-ribose 1-diphosphate (R01870, EC 2.4.2.10). Catalysed by orotate phosphoribosyltransferase: pyrE (L2X98_25010).
- Orotidine 5'-phosphate => UMP. Orotidine 5'-phosphate <=> UMP + CO2 (R00965, EC 4.1.1.23). Catalysed by orotidine-5'-phosphate decarboxylase: pyrF (L2X98_18500).
- dUMP => dTMP. dUMP + 5,10-Methylenetetrahydrofolate <=> Dihydrofolate + dTMP (R02101, EC 2.1.1.45). Catalysed by thymidylate synthase: L2X98_32975.
- dTDP <=> dTTP. ATP + dTDP <=> ADP + dTTP (R02093, EC 2.7.4.6). Catalysed by nucleoside-diphosphate kinase: ndk.
- Uracil => UMP. UMP + Diphosphate <=> Uracil + 5-Phospho-alpha-D-ribose 1-diphosphate (R00966, EC 2.4.2.9). Catalysed by pyrimidine operon attenuation protein / uracil phosphoribosyltransferase: pyrR (L2X98_14460).
- UMP => Uridine. UMP + H2O <=> Uridine + Orthophosphate (R00963, EC 3.1.3.5). Catalysed by 5'-nucleotidase: L2X98_32300.
- Uridine => UMP. ATP + Uridine <=> ADP + UMP (R00964, EC 2.7.1.48). Catalysed by uridine kinase: L2X98_32775.
- Uridine => UMP. UTP + Uridine <=> UDP + UMP (R00967). Catalysed by uridine kinase: L2X98_32775.
- Uridine => UMP. GTP + Uridine <=> GDP + UMP (R00968, EC 2.7.1.48). Catalysed by uridine kinase: L2X98_32775.
- Uridine => UMP. ITP + Uridine <=> IDP + UMP (R00970). Catalysed by uridine kinase: L2X98_32775.
- Uridine => UMP. dGTP + Uridine <=> dGDP + UMP (R01880). Catalysed by uridine kinase: L2X98_32775.
- Uridine => UMP. dTTP + Uridine <=> dTDP + UMP (R02097). Catalysed by uridine kinase: L2X98_32775.
- Uridine => UMP. dCTP + Uridine <=> dCDP + UMP (R02327). Catalysed by uridine kinase: L2X98_32775.
- Uridine => UMP. dUTP + Uridine <=> dUDP + UMP (R02332). Catalysed by uridine kinase: L2X98_32775.
- dUMP => Deoxyuridine. dUMP + H2O <=> Deoxyuridine + Orthophosphate (R02102, EC 3.1.3.5). Catalysed by 5'-nucleotidase: L2X98_32300.
- dTMP => Thymidine. dTMP + H2O <=> Thymidine + Orthophosphate (R01569, EC 3.1.3.5). Catalysed by 5'-nucleotidase: L2X98_32300.
- Cytidine => CMP. ATP + Cytidine <=> ADP + CMP (R00513, EC 2.7.1.48). Catalysed by uridine kinase: L2X98_32775.
- CMP => Cytidine. CMP + H2O <=> Cytidine + Orthophosphate (R00511, EC 3.1.3.5). Catalysed by 5'-nucleotidase: L2X98_32300.
- Cytidine => CMP. UTP + Cytidine <=> UDP + CMP (R00516). Catalysed by uridine kinase: L2X98_32775.
- CMP <=> CDP. ATP + CMP <=> ADP + CDP (R00512, EC 2.7.4.25). Catalysed by CMP/dCMP kinase: cmk (L2X98_16625).
- dCMP => Deoxycytidine. dCMP + H2O <=> Deoxycytidine + Orthophosphate (R01664, EC 3.1.3.5). Catalysed by 5'-nucleotidase: L2X98_32300.
- dCMP <=> dCDP. ATP + dCMP <=> ADP + dCDP (R01665, EC 2.7.4.25). Catalysed by CMP/dCMP kinase: cmk.
- 2'-Deoxy-5-hydroxymethylcytidine-5'-diphosphate => 2'-Deoxy-5-hydroxymethylcytidine-5'-triphosphate. 2'-Deoxy-5-hydroxymethylcytidine-5'-diphosphate + ATP <=> 2'-Deoxy-5-hydroxymethylcytidine-5'-triphosphate + ADP (R00139, EC 2.7.4.6). Catalysed by nucleoside-diphosphate kinase: ndk.
- dCTP => dUTP. dCTP + H2O <=> dUTP + Ammonia (R02325, EC 3.5.4.13). Catalysed by dCTP deaminase: dcd (L2X98_25515).
- Cytidine => CMP. GTP + Cytidine <=> GDP + CMP (R00517, EC 2.7.1.48). Catalysed by uridine kinase: L2X98_32775.
- Cytidine => CMP. dATP + Cytidine <=> dADP + CMP (R01548). Catalysed by uridine kinase: L2X98_32775.
- Cytidine => CMP. dGTP + Cytidine <=> dGDP + CMP (R02091). Catalysed by uridine kinase: L2X98_32775.
- Cytidine => CMP. dCTP + Cytidine <=> dCDP + CMP (R02371). Catalysed by uridine kinase: L2X98_32775.
- Cytidine => CMP. dUTP + Cytidine <=> dUDP + CMP (R02372). Catalysed by uridine kinase: L2X98_32775.

The pathway described above: Pyrimidine metabolism - Microbacterium elymi
KEGG pathway mely00240
Class: Metabolism > Nucleotide metabolism

Modules complete in this genome:
- Pyrimidine ribonucleotide biosynthesis, UMP => UDP/UTP,CDP/CTP (M00052)
